L-proline degradation into L-glutamate in Paraburkholderia humisilvae

Class: Amino-acid degradation. Proteins placed by automatic annotation (unreviewed entries).

Sub-pathway: L-glutamate from L-proline
Step 2 of 2: L-glutamate gamma-semialdehyde dehydrogenase (EC 1.2.1.88); proline dehydrogenase (EC 1.5.5.2). Genes: putA (LMG29542_05071, A0A6J5EID5)
  L-glutamate 5-semialdehyde + NAD(+) + H2O = L-glutamate + NADH + 2 H(+) [RHEA:30235]
  L-proline + a quinone = (S)-1-pyrroline-5-carboxylate + a quinol + H(+) [RHEA:23784]
